Organism: Cucumis sativus L.
Source: MapMan bin assignment (PLAZA 5.0)

Subgroup 1 (2):
CsaV3_2G011210, CsaV3_7G024760

Subgroup 2 (2):
CsaV3_4G001970, CsaV3_4G008850

Nucleotide exchange factor (2):
CsaV3_1G023030, CsaV3_4G029080

MapMan bin: Protein homeostasis > protein quality control > plastidial Hsp70 chaperone system
Identifier: 19.1.4
Parent bin: Protein homeostasis > protein quality control
Child terms with annotated genes: Protein homeostasis > protein quality control > plastidial Hsp70 chaperone system > chaperone (cpHsc70) (2); Protein homeostasis > protein quality control > plastidial Hsp70 chaperone system > co-chaperone (Hsp40) (2); Protein homeostasis > protein quality control > plastidial Hsp70 chaperone system > nucleotide exchange factor (CGE) (2)
